ascorbate glutathione cycle

Organism: Quercus lobata
Source: ValleyoakCyc enzyme list, placed on PMN pathways by enzyme name (computationally predicted pathway/genome database)

Steps:
1. dehydroascorbate + 2 glutathione => L-ascorbate + glutathione disulfide (EC 1.8.5.1; 1.8.5.1-RXN)
   enzyme: dehydroascorbate reductase, encoded by QL07P015408, QL08P057874, QL02P000969, QL02P057590, QL02P057879
   follows step 4
2. 2 L-ascorbate + hydrogen peroxide + 2 H+ => 2 monodehydroascorbate radical + 2 H2O (EC 1.11.1.11; RXN-3521)
   enzyme: L-ascorbate peroxidase, encoded by QL06P051040, QL07P045384, QL07P045395, QL01P036103, QL02P002481, QL02P002520, QL09P034027, QL02P021720, QL11P050032
   follows step 3
3. H+ + 2 monodehydroascorbate radical + NADPH => 2 L-ascorbate + NADP+ + 2 H+ (EC 1.6.5; RXN-3522)
   no enzyme is linked to this step in the database
4. 2 monodehydroascorbate radical => L-ascorbate + dehydroascorbate + 2 H+ (RXN-3523; spontaneous)
   follows step 2

Genes (14): GRX4, QL08P057874, QL02P000969, QL02P057590, QL02P057879, QL06P051040, QL07P045384, QL07P045395, QL01P036103, QL02P002481, QL02P002520, QL09P034027, APX6, APX3

Identifier: PWY-2261
Synonyms: hydrogen peroxide detoxification
Pathway class: Reactive Oxygen Species Degradation
Evidence in the reference record: computational

Summary (from the reference record of this pathway):
Many metabolic processes, including respiration, photosynthetic electron transport and oxidation of glycolate in photorespiration, generate active oxygen species such as singleton oxygen and hydrogen peroxide. The toxic singleton oxygen and hydrogen peroxide can damage membrane lipids and certain enzymes and thus interrupt the cell function. The ascorbate-glutathione cycle scavenges hydrogen peroxide. In this cycle, ascorbate and glutathione are not consumed. They transfer reducing power from NADPH and reduce hydrogen peroxide to H2O. Hydrogen peroxide is reduced to H2O by ascorbate peroxidase using ascorbate, which generates monodehydroascorbate. Monodehydroascorbate is a radical. It can be reduced to ascorbate by monodehydroascorbate reductase. If not reduced rapidly, monodehydroascorbate is disproportionated into ascorbate and dehydroascorbate. Dehydroascorbate is reduced to ascorbate by dehydroascorbate reductase using reduced glutathione as the reducing agent. Oxidized glutathione is in-turn reduced by glutathione reductase using NADPH. The ascorbate-glutathione cycle presents in at least four different subcellular locations including the cytosol, chloroplast, mitochondrion and peroxisome. Studies of the Arabidopsis enzymes of the pathway show that the same set of enzymes, including ascorbate peroxidase, monodehydroascorbate reductase and glutathione reductase, are dual targeted to chloroplast and mitochondrion[PMID 12954611].
